A KEGG organism pathway
Organism: Chlorobium phaeovibrioides (Prokaryotes > Bacteria > Chlorobiota > Chlorobium)
Derived from the reference map by orthology, which does not show that the pathway is active here.

Reaction sequence 1
1. D-Fructose 6-phosphate <=> D-Mannose 6-phosphate. D-Mannose 6-phosphate <=> D-Fructose 6-phosphate (R00772, EC 5.3.1.8). Catalysed by mannose-1-phosphate guanylyltransferase / mannose-6-phosphate isomerase: Cvib_0473.
2. D-Mannose 6-phosphate <=> D-Mannose 1-phosphate (R01818, EC 5.4.2.8). Catalysed by phosphomannomutase: Cvib_1541.
3. D-Mannose 1-phosphate => GDP-mannose. GTP + D-Mannose 1-phosphate <=> Diphosphate + GDP-mannose (R00885, EC 2.7.7.13). Catalysed by mannose-1-phosphate guanylyltransferase: Cvib_1649; mannose-1-phosphate guanylyltransferase: Cvib_0276; mannose-1-phosphate guanylyltransferase / mannose-6-phosphate isomerase: Cvib_0473.

Reaction sequence 2
1. GDP-mannose => GDP-4-dehydro-6-deoxy-D-mannose. GDP-mannose <=> GDP-4-dehydro-6-deoxy-D-mannose + H2O (R00888, EC 4.2.1.47). Catalysed by GDPmannose 4,6-dehydratase: Cvib_0615.
2. GDP-4-dehydro-6-deoxy-D-mannose => GDP-L-fucose. GDP-L-fucose + NADP+ <=> GDP-4-dehydro-6-deoxy-D-mannose + NADPH + H+ (R05692, EC 1.1.1.271). Catalysed by GDP-L-fucose synthase: Cvib_0614.

Further reactions
- D-Fructose 6-phosphate => D-Fructose 1,6-bisphosphate. ATP + D-Fructose 6-phosphate <=> ADP + D-Fructose 1,6-bisphosphate (R00756, EC 2.7.1.11). Catalysed by 6-phosphofructokinase 1: Cvib_1390, Cvib_1665.
- D-Fructose 1,6-bisphosphate => D-Fructose 6-phosphate. D-Fructose 1,6-bisphosphate + H2O <=> D-Fructose 6-phosphate + Orthophosphate (R00762, EC 3.1.3.11). Catalysed by fructose-1,6-bisphosphatase I: Cvib_0509.
- D-Fructose 1,6-bisphosphate <=> D-Glyceraldehyde 3-phosphate. D-Fructose 1,6-bisphosphate <=> Glycerone phosphate + D-Glyceraldehyde 3-phosphate (R01068, EC 4.1.2.13). Catalysed by fructose-bisphosphate aldolase, class II: Cvib_0892.
- D-Glyceraldehyde 3-phosphate <=> Glycerone phosphate (R01015, EC 5.3.1.1). Catalysed by triosephosphate isomerase (TIM): Cvib_1275.
- D-Fructose 1-phosphate <=> Glycerone phosphate + D-Glyceraldehyde (R02568, EC 4.1.2.13). Catalysed by fructose-bisphosphate aldolase, class II: Cvib_0892.
- D-Fructose => D-Fructose 1-phosphate. Protein N(pi)-phospho-L-histidine + D-Fructose <=> Protein histidine + D-Fructose 1-phosphate (R03232, EC 2.7.1.202). Catalysed by fructose PTS system EIIA component: Cvib_0695.
- D-Allose 6-phosphate <=> D-Allulose 6-phosphate (R09030, EC 5.3.1.6). Catalysed by ribose 5-phosphate isomerase B: Cvib_0896.

The pathway described above: Fructose and mannose metabolism - Chlorobium phaeovibrioides
KEGG pathway pvi00051
Class: Metabolism > Carbohydrate metabolism

Modules complete in this genome
- GDP-L-Fuc biosynthesis, GDP-Man => GDP-L-Fuc (M01016)
- GDP-Man biosynthesis, Fru-6P => GDP-Man (M01000)
